A KEGG organism pathway
Organism: Nocardioides jishulii (Prokaryotes > Bacteria > Actinomycetota > Nocardioides)
Derived from the reference map by orthology, which does not show that the pathway is active here.
Only part of this genome's gene assignments is listed here.

## Reaction sequence 1
1) D-Glucose 1-phosphate => dTDP-glucose. dTTP + D-Glucose 1-phosphate <=> Diphosphate + dTDP-glucose (R02328, EC 2.7.7.24). Catalysed by glucose-1-phosphate thymidylyltransferase: rfbA (FCL41_02245).
2) dTDP-glucose => dTDP-4-oxo-6-deoxy-D-glucose. dTDP-glucose <=> dTDP-4-oxo-6-deoxy-D-glucose + H2O (R06513, EC 4.2.1.46). Catalysed by dTDP-glucose 4,6-dehydratase: rfbB (FCL41_02230).
3) dTDP-4-oxo-6-deoxy-D-glucose <=> dTDP-4-dehydro-beta-L-rhamnose (R06514, EC 5.1.3.13). Catalysed by dTDP-4-dehydrorhamnose 3,5-epimerase/reductase: FCL41_02225.
4) dTDP-4-dehydro-beta-L-rhamnose => dTDP-L-rhamnose. dTDP-L-rhamnose + NADP+ <=> dTDP-4-dehydro-beta-L-rhamnose + NADPH + H+ (R02777, EC 1.1.1.133). Catalysed by dTDP-4-dehydrorhamnose 3,5-epimerase/reductase: FCL41_02225.

## Further reactions
  D-Glucose 6-phosphate <=> 1D-myo-Inositol 3-phosphate (R07324, EC 5.5.1.4). Catalysed by myo-inositol-1-phosphate synthase: FCL41_16735.
  1D-myo-Inositol 3-phosphate => myo-Inositol. 1D-myo-Inositol 3-phosphate + H2O <=> myo-Inositol + Orthophosphate (R01187, EC 3.1.3.25). Catalysed by myo-inositol-1(or 4)-monophosphatase: FCL41_06755, FCL41_07725.
  D-Glucose => D-Glucose 6-phosphate. ATP + D-Glucose <=> ADP + D-Glucose 6-phosphate (R00299, EC 2.7.1.2). Catalysed by glucokinase: FCL41_06095.

Name of this pathway: Streptomycin biosynthesis - Nocardioides jishulii
KEGG pathway noi00521
Class: Metabolism > Biosynthesis of other secondary metabolites

## Modules complete in this genome
  dTDP-L-Rha biosynthesis, Glc-1P => dTDP-L-Rha (M00793)
